RNA processing > pre-RNA splicing > U2-type-intron-specific major spliceosome > U2 small nuclear ribonucleoprotein particle (snRNP) > splicing factor 3A complex > component SF3A3
Beta vulgaris subsp. vulgaris, MapMan bin assignment (MapMan store resource 534)

Identifier: 16.1.1.2.3.3
Parent bin: RNA processing > pre-RNA splicing > U2-type-intron-specific major spliceosome > U2 small nuclear ribonucleoprotein particle (snRNP) > splicing factor 3A complex

Genes assigned to this bin (1):
- bv3_052120_oowd
